# Carbohydrate metabolism > sucrose metabolism > biosynthesis > sucrose-phosphate phosphatase

Organism: Acer truncatum
Source: MapMan bin assignment (PLAZA 5.0)

Genes assigned to this bin (4):
Atru.chr12.1148 Atru.chr12.1151 Atru.chr8.1292 Atru.chr12.1149

Identifier: 3.1.2.8
Parent bin: Carbohydrate metabolism > sucrose metabolism > biosynthesis
